# Lysosome - Marilutibacter alkalisoli
KEGG pathway lyj04142
Organism: Marilutibacter alkalisoli (Prokaryotes > Bacteria > other Gammaproteobacteria > Marilutibacter)
Derived from the reference map by orthology, which does not show that the pathway is active here.
Class: Cellular Processes > Transport and catabolism

Genes:
  FKV23_10390: formylglycine-generating enzyme family protein [K13444; EC 1.8.3.7]
  FKV23_14945: hypothetical protein [K01195; EC 3.2.1.31]
  FKV23_15055: alpha-L-fucosidase [K01206; EC 3.2.1.51]
  FKV23_16140: family 20 glycosylhydrolase [K12373; EC 3.2.1.52]
  FKV23_02875: glycoside hydrolase family 2 protein [K01192; EC 3.2.1.25]
  FKV23_02865: N(4)-(beta-N-acetylglucosaminyl)-L-asparaginase [K01444; EC 3.5.1.26]
